Protein neddylation in Babjeviella inositovora NRRL Y-12698

Class: Protein modification. Proteins placed by automatic annotation (unreviewed entries).

Other members. Genes: BABINDRAFT_162022 (A0A1E3QPL0), BABINDRAFT_179456 (A0A1E3QW71)
